10q11.21q11.23 copy number variation syndrome
Organism: Danio rerio. WikiPathways WP5352.
This pathway was inferred from Homo sapiens pathway WP5352.gpml (WP5352_r142547) with a 84.0% conversion rate.
Classified as: disease pathway

10q11.21q11.23 copy number variation (CNV) syndrome is a rare genetic disorder caused by a deletion or duplication of genetic material on chromosome 10. The exact genetic location chr10:49,390,199-51,058,796 (GRCh37) was taken from Kirov et al. 2014 and literature cited there.

How the pathway is wired:
- mapk8a stimulates atf2 (PMID 7535770)
- mapk8a stimulates NLRP3 (PMID 28943315)
- mapk8a stimulates sirt6 (PMID 27568560)
- mapk8a stimulates EIF4ENIF1 (inhibited by oxidative stress; PMID 22966201)
- mapk8a stimulates jund (inhibited by men1; PMID 22327296)
- mapk8a -| HSF1 (PMID 10747973)
- mapk8a stimulates clockb:arntl1b (bmal1b) complex (PMID 22441692)
- mapk8a stimulates (itchb, sirt1, hsf4, elk1) (PMID 20027304, 16581800, 17296730)
- mapk8a -| bcl2a (PMID 18570871)
- ARHGAP22 (arhgap22b) -> Unknown function
- wdfy4 -> Involved in immune system
- C10orf71 -> Unknown function
- drgx binds rgmb (PMID 23744777)
- rgmb binds neo1b (PMID 23744777)
- rgmb binds gdf5 (PMID 32576689)
- rgmb binds bmp2b (PMID 25938661)
- rgmb -| [Neurite outgrowth] (PMID 19324014)
- neo1b binds bmp2b (PMID 18335997)
- bmp2b stimulates [BMP signaling] (PMID 15064755)
- gdf5 binds bmpr1ba (PMID 24098149)
- gdf5 binds bmpr1ab (PMID 24098149)
- gdf5 binds nog1 (PMID 24098149)
- bmpr1ba stimulates smad1:smad5:SMAD9 complex (PMID 21976273)
- smad1:smad5:SMAD9 complex stimulates Chondrogenic tissue differentiation (PMID 25092592)
- bmpr1ab stimulates smad1:smad5:SMAD9 complex (PMID 21976273)
- nog1 -| Chondrogenic tissue differentiation (PMID 21976273)
- TMEM273 -> Unknown function
- FAM170B -> Unknown function
- vstm4a -> Unknown function
- lrrc18a => Unknown function
- si:dkey-30c15.12 stimulates frmpd2 (PMID 19706687)
- frmpd2 binds Phosphatidylinositol 3,4-bisphosphate (PMID 19706687)
- ogdhl binds ogdhl:dlst:dldh complex
- ogdhl:dlst:dldh complex -| [Cell proliferation] (PMID 23152800)
- ogdhl:dlst:dldh complex stimulates [Apoptosis] (PMID 31175094)
- C13H10orf53 (zgc:153142) -> Unknown function
- ercc6 stimulates [Nucleotide excision repair] (PMID 26620705)
- ercc6 binds bivm (PMID 16246722)
- ercc6 -| [Non-homologous end joining] (PMID 25820262)
- ercc6 binds UVSSA (PMID 22466612)
- ercc6 binds eloa (PMID 28292928)
- ercc6 binds cul5a (PMID 28292928)
- ercc6 binds rif1 (PMID 29203878)
- ercc6 binds SMARCA5:myo1cb:baz1b:mybbp1a:sf3b1:ddx21:B-WICH chromatin remodeling complex:dek:ercc6 complex (PMID 16603771)
- ercc6 binds smarcc2:smarcb1b complex (PMID 24874740)
- ercc6 binds ercc8 (PMID 16751180)
- [Non-homologous end joining] stimulates [Homologous recombination (during the S/G2 phases)] (PMID 25820262)
- (H⁺, 2-oxoglutarate, (R)-N6-lipoyl-L-lysine residue) => (CO₂, (R)-N6-(S8-succinyldihydrolipoyl)-L-lysine residue) (catalysed by ogdhl:dlst:dldh complex; PMID 18783430)
- (Acetyl CoA, Choline) => (Acetylcholine, CoA) (catalysed by chata; Rhea 18821; PMID 17144655)
- pcna stimulates parga (PMID 21398629)
- pcna stimulates [DNA damage response] (PMID 24939902, 21398629)
- parga stimulates kdm4c (PMID 23102699)
- parga -> [DNA damage response]
- Acetylcholine -> Acetylcholine [vesicle] (catalysed by slc18a3b; PMID 20225888, 8910293)
- Serotonin -> Serotonin [vesicle] (catalysed by slc18a3b; PMID 20225888, 8910293)
- (H₂O, poly[(1''→2')-ADP-α-D-ribose]) => (ADP-D-ribose, poly[(1''→2')-ADP-α-D-ribose]) (catalysed by parga; Rhea 52216; PMID 21892188)

Also drawn, without a connecting line: MIR4294

Members (57): uvssa, itchb, sirt1, nog1, hsf1, men1, bcl2a, smad1, smarca5, lrrc18a, myo1cb, mapk8a, baz1b, rgmb, kdm4c, rif1, gdf5, neo1b, mybbp1a, bmpr1ab, pcna, sf3b1, eif4enif1, arhgap22b, smarcc2, ddx21, zgc:153142, wdfy4, ogdhl, clockb, nlrp3, parga, bivm, bmal1b, dek, ercc6, smad5, eloa, ercc8, jund, dlst, chata, slc18a3b, sirt6, si:dkey-30c15.12, cul5a, vstm4a, hsf4, frmpd2, bmp2b, bmpr1ba, drgx, smad9, smarcb1b, elk1, atf2, dld

Compounds: Acetylcholine, Phosphatidylinositol 3,4-bisphosphate, CoA, Acetyl CoA, CO₂, Choline, Serotonin, H⁺, (R)-N6-(S8-succinyldihydrolipoyl)-L-lysine residue, 2-oxoglutarate, (R)-N6-lipoyl-L-lysine residue, H₂O, ADP-D-ribose, poly[(1''→2')-ADP-α-D-ribose]

Linked pathways: Cell proliferation; Nucleotide excision repair; Non-homologous end joining; BMP signaling; Apoptosis; DNA damage response; Neurite outgrowth; Homologous recombination (during the S/G2 phases)
Diagram labels: Vesicle
References:
- Mortusewicz O et al. (2011) PARG is recruited to DNA damage sites through poly(ADP-ribose)- and PCNA-dependent mechanisms. Nucleic Acids Res. PMID 21398629
- von Blume J et al. (2007) Phosphorylation at Ser244 by CK1 determines nuclear localization and substrate targeting of PKD2. EMBO J. PMID 17962809
- Gromley A et al. (2003) A novel human protein of the maternal centriole is required for the final stages of cytokinesis and entry into S phase. J Cell Biol. PMID 12732615
- Gudi T et al. (2000) NO activation of fos promoter elements requires nuclear translocation of G-kinase I and CREB phosphorylation but is independent of MAP kinase activation. Oncogene. PMID 11175347
- Trego KS et al. (2016) Non-catalytic Roles for XPG with BRCA1 and BRCA2 in Homologous Recombination and Genome Stability. Mol Cell. PMID 26833090
- Tafesse FG et al. (2007) Both sphingomyelin synthases SMS1 and SMS2 are required for sphingomyelin homeostasis and growth in human HeLa cells. J Biol Chem. PMID 17449912
- Pisareva VP et al. (2011) Dissociation by Pelota, Hbs1 and ABCE1 of mammalian vacant 80S ribosomes and stalled elongation complexes. EMBO J. PMID 21448132
- Li MT et al. (2013) Negative regulation of RIG-I-mediated innate antiviral signaling by SEC14L1. J Virol. PMID 23843640
- Harbour ME et al. (2010) The cargo-selective retromer complex is a recruiting hub for protein complexes that regulate endosomal tubule dynamics. J Cell Sci. PMID 20923837
- Le May N et al. (2012) Poly (ADP-ribose) glycohydrolase regulates retinoic acid receptor-mediated gene expression. Mol Cell. PMID 23102699
- Sugimoto M et al. (2008) The keratin-binding protein Albatross regulates polarization of epithelial cells. J Cell Biol. PMID 18838552
- Graser S et al. (2007) Cep164, a novel centriole appendage protein required for primary cilium formation. J Cell Biol. PMID 17954613
- Tsuchimoto D et al. (2001) Human APE2 protein is mostly localized in the nuclei and to some extent in the mitochondria, while nuclear APE2 is partly associated with proliferating cell nuclear antigen. Nucleic Acids Res. PMID 11376153
- Bessho T (1999) Nucleotide excision repair 3' endonuclease XPG stimulates the activity of base excision repairenzyme thymine glycol DNA glycosylase. Nucleic Acids Res. PMID 9927729
- Hu LZ et al. (2019) EPIC: software toolkit for elution profile-based inference of protein complexes. Nat Methods. PMID 31308550
- Song J et al. (2015) PARP2 Is the Predominant Poly(ADP-Ribose) Polymerase in Arabidopsis DNA Damage and Immune Responses. PLoS Genet. PMID 25950582
- Healey EG et al. (2015) Repulsive guidance molecule is a structural bridge between neogenin and bone morphogenetic protein. Nat Struct Mol Biol. PMID 25938661
- Wozney JM et al. (1988) Novel regulators of bone formation: molecular clones and activities. Science. PMID 3201241
- Sharifi R et al. (2013) Deficiency of terminal ADP-ribose protein glycohydrolase TARG1/C6orf130 in neurodegenerative disease. EMBO J. PMID 23481255
- Imam SZ et al. (2007) Cockayne syndrome protein B interacts with and is phosphorylated by c-Abl tyrosine kinase. Nucleic Acids Res. PMID 17626041
- Tan-Sindhunata MB et al. (2015) Identification of a Dutch founder mutation in MUSK causing fetal akinesia deformation sequence. Eur J Hum Genet. PMID 25537362
- Imoto M et al. (1998) Identification and functional characterization of a novel human protein highly related to the yeast dynamin-like GTPase Vps1p. J Cell Sci. PMID 9570752
- Cargnello M et al. (2012) Phosphorylation of the eukaryotic translation initiation factor 4E-transporter (4E-T) by c-Jun N-terminal kinase promotes stress-dependent P-body assembly. Mol Cell Biol. PMID 22966201
- Ciaffardini F et al. (2014) The cockayne syndrome B protein is essential for neuronal differentiation and neuritogenesis. Cell Death Dis. PMID 24874740
- Slade D et al. (2011) The structure and catalytic mechanismof a poly(ADP-ribose) glycohydrolase. Nature. PMID 21892188
- Wu SF et al. (2020) RIG-I regulates myeloid differentiation by promoting TRIM25-mediated ISGylation. Proc Natl Acad Sci U S A. PMID 32513696
- Raingeaud J et al. (1995) Pro-inflammatory cytokines and environmental stress cause p38 mitogen-activated protein kinase activation by dual phosphorylation on tyrosine and threonine. J Biol Chem. PMID 7535770
- Lee JH et al. (2019) Parkinson's disease-associated LRRK2-G2019S mutant acts through regulation of SERCA activity to control ER stress in astrocytes. Acta Neuropathol Commun. PMID 31046837
- Deloukas P et al. (2004) The DNA sequence and comparative analysis of human chromosome 10. Nature. PMID 15164054
- Liu X et al. (2009) Repulsive guidance molecule b inhibits neurite growth and is increased after spinal cord injury. Biochem Biophys Res Commun. PMID 19324014
- Schreiber V et al. (2002) Poly(ADP-ribose) polymerase-2 (PARP-2) is required for efficient base excision DNA repair in association with PARP-1 and XRCC1. J Biol Chem. PMID 11948190
- Zhang L et al. (2007) Rev7/MAD2B links c-Jun N-terminal protein kinase pathway signaling to activation of the transcription factor Elk-1. Mol Cell Biol. PMID 17296730
- Yamaoka S et al. (2004) Expression cloning of a human cDNA restoring sphingomyelin synthesis and cell growth in sphingomyelin synthase-defective lymphoid cells. J Biol Chem. PMID 14976195
- Huttlin EL et al. (2021) Dual proteome-scale networks reveal cell-specific remodeling of the human interactome. Cell. PMID 33961781
- Doyle JM et al. (2010) MAGE-RING protein complexes comprise a family of E3 ubiquitin ligases. Mol Cell. PMID 20864041
- Huang J et al. (2012) The same pocket in menin binds both MLL and JUND but has opposite effects on transcription. Nature. PMID 22327296
- Weems JC et al. (2017) Cockayne syndrome B protein regulates recruitment of the Elongin A ubiquitin ligase to sites of DNA damage. J Biol Chem. PMID 28292928
- Wei Y et al. (2008) JNK1-mediated phosphorylation of Bcl-2 regulates starvation-induced autophagy. Mol Cell. PMID 18570871
- Malinauskas T et al. (2020) Repulsive guidance molecules lock growth differentiation factor 5 in an inhibitory complex. Proc Natl Acad Sci U S A. PMID 32576689
- Serra RW et al. (2014) A KRAS-directed transcriptional silencing pathway that mediates the CpG island methylator phenotype. Elife. PMID 24623306
- Root AW (2008) Disorders of Bone Mineral Metabolism: Normal Homeostasis Pediatric Endocrinology (Third Edition).. PMID NA
- Luck K et al. (2020) A reference map of the human binary protein interactome. Nature. PMID 32296183
- Schwaerzer GK et al. (2012) New insights into the molecular mechanism of multiple synostoses syndrome (SYNS): mutation within the GDF5 knuckle epitope causes noggin-resistance. J Bone Miner Res. PMID 21976273
- Wenger J et al. (2013) Functional mapping of human dynamin-1-like GTPase domain based on x-ray structure analyses. PLoS One. PMID 23977156
- Wang Z et al. (2012) The mitochondrial phosphatase PGAM5 functions at the convergence point of multiple necrotic death pathways. Cell. PMID 22265414
- Sin Y et al. (2016) The C-terminal Region and SUMOylation of Cockayne Syndrome Group B Protein Play Critical Roles in Transcription-coupled Nucleotide Excision Repair. J Biol Chem. PMID 26620705
- Liu Y et al. (2019) Oncogenic functions of protein kinase D2 and D3 in regulating multiple cancer-related pathways in breast cancer. Cancer Med. PMID 30652415
- Cazzalini O et al. (2014) CBP and p300 acetylate PCNA to link its degradation with nucleotide excision repair synthesis. Nucleic Acids Res. PMID 24939902
- Masuda Y et al. (2001) Dlxin-1, a novel protein that binds Dlx5 and regulates its transcriptional function. J Biol Chem. PMID 11084035
- Fragoza R et al. (2019) Extensive disruption of protein interactions by genetic variants across the allele frequency spectrum in human populations. Nat Commun. PMID 31515488
- Wright RH et al. (2016) ADP-ribose-derived nuclear ATP synthesis by NUDIX5 is required for chromatin remodeling. Science. PMID 27257257
- El Bawab S et al. (2001) Biochemical characterization of the reverse activity of rat brain ceramidase. A CoA-independent and fumonisin B1-insensitive ceramide synthase. J Biol Chem. PMID 11278489
- Burley SK et al. (2019) RCSB Protein Data Bank: biological macromolecular structures enabling research and education in fundamental biology, biomedicine, biotechnology and energy. Nucleic Acids Res. PMID 30357411
- Identification of three novel proteins (SGSM1, 2, 3) which modulate small G protein (RAP and RAB)-mediated signaling pathway. . PMID 17509819
- Ternes P et al. (2009) Sphingomyelin synthase SMS2 displays dual activity as ceramide phosphoethanolamine synthase. J Lipid Res. PMID 19454763
- Bell CH et al. (2013) Structure of the repulsive guidance molecule (RGM)-neogenin signaling hub. Science. PMID 23744777
- Degenkolbe E et al. (2013) A GDF5 point mutation strikes twice--causing BDA1 and SYNS2. PLoS Genet. PMID 24098149
- Batenburg NL et al. (2015) Cockayne syndrome group B protein regulates DNA double-strand break repair and checkpoint activation. EMBO J. PMID 25820262
- Cobbaut M et al. (2017) Differential regulation of PKD isoforms in oxidative stress conditions through phosphorylation of a conserved Tyr in the P+1 loop. Sci Rep. PMID 28428613
- Huttlin EL et al. (2015) The BioPlex Network: A Systematic Exploration of the Human Interactome. Cell. PMID 26186194
- Huttlin EL et al. (2017) Architecture of the human interactome defines protein communities and disease networks. Nature. PMID 28514442
- Schlossmann J et al. (2000) Regulation of intracellular calcium by a signalling complex of IRAG, IP3 receptor and cGMP kinase Ibeta. Nature. PMID 10724174
- Varoqui H et al. (1996) Active transport of acetylcholine by the human vesicular acetylcholine transporter. J Biol Chem. PMID 8910293
- Blanc V et al. (2001) Identification of GRY-RBP as an apolipoprotein B RNA-binding proteinthat interacts with both apobec-1 and apobec-1 complementation factor to modulate C to U editing. J Biol Chem. PMID 11134005
- Liu Y et al. (2019) A Novel Oxoglutarate Dehydrogenase-Like Mediated miR-214/TWIST1 Negative Feedback Loop Inhibits Pancreatic Cancer Growth and Metastasis. Clin Cancer Res. PMID 31175094
- Sturany S et al. (2002) Mechanism of activation of protein kinase D2(PKD2) by the CCK(B)/gastrin receptor. J Biol Chem. PMID 12058027
- Song N et al. (2017) NLRP3 Phosphorylation Is an Essential Priming Event for Inflammasome Activation. Mol Cell. PMID 28943315
- Koirala S et al. (2013) Interchangeable adaptors regulate mitochondrial dynamin assembly for membrane scission. Proc Natl Acad Sci U S A. PMID 23530241
- Sgarra R et al. (2008) Interaction proteomics of the HMGA chromatin architectural factors. Proteomics. PMID 18850631
- Cavellán E et al. (2006) The WSTF-SNF2h chromatin remodeling complex interacts with several nuclear proteins in transcription. J Biol Chem. PMID 16603771
- Waterham HR et al. (2007) A lethal defect of mitochondrial and peroxisomal fission. N Engl J Med. PMID 17460227
- Poulard C et al. (2014) JMJD6 regulates ERα methylation on arginine. PLoS One. PMID 24498420
- Li X et al. (2015) Proteomic analyses reveal distinct chromatin-associated and soluble transcription factor complexes. Mol Syst Biol. PMID 25609649
- Rzechorzek NJ et al. (2020) CryoEM structures of human CMG-ATPγS-DNA and CMG-AND-1 complexes. Nucleic Acids Res. PMID 32453425
- Kim AR et al. (2006) Substrate binding and catalytic mechanism of human choline acetyltransferase. Biochemistry. PMID 17144655
- Bunik V et al. (2008) Novel isoenzyme of 2-oxoglutarate dehydrogenase is identified in brain, but not in heart. FEBS J. PMID 18783430
- Steger M et al. (2016) Phosphoproteomics reveals that Parkinson's disease kinase LRRK2 regulates a subset of Rab GTPases. Elife. PMID 26824392
- Gupta GD et al. (2015) A Dynamic Protein Interaction Landscape of the Human Centrosome-Cilium Interface. Cell. PMID 26638075
- Batenburg NL et al. (2017) ATM and CDK2 control chromatin remodeler CSB to inhibit RIF1 in DSB repair pathway choice. Nat Commun. PMID 29203878
- Zhang X et al. (2012) Mutations in UVSSA cause UV-sensitive syndrome and destabilize ERCC6 in transcription-coupled DNA repair. Nat Genet. PMID 22466612
- Ohlsson L et al. (2007) Purification and characterization of human intestinal neutral ceramidase. Biochimie. PMID 17475390
- Hierro A et al. (2007) Functional architecture of the retromer cargo-recognition complex. Nature. PMID 17891154
- Wan C et al. (2015) Panorama of ancient metazoan macromolecular complexes. Nature. PMID 26344197
- Khare P et al. (2010) Possible important pair of acidic residues in vesicular acetylcholine transporter. Biochemistry. PMID 20225888
- Van Meter M et al. (2016) JNK Phosphorylates SIRT6 to Stimulate DNA Double-Strand Break Repair in Response to Oxidative Stress by Recruiting PARP1 to DNA Breaks. Cell Rep. PMID 27568560
- Yue Y et al. (2018) VIRMA mediates preferential m(6)A mRNA methylation in 3'UTR and near stop codon and associates with alternative polyadenylation. Cell Discov. PMID 29507755
- Tani M et al. (2005) Mechanisms of sphingosine and sphingosine 1-phosphate generation in human platelets. J Lipid Res. PMID 16061940
- Tuteja N et al. (1994) Human DNA helicase II: a novel DNA unwinding enzyme identified as the Ku autoantigen. EMBO J. PMID 7957065
- Sen T et al. (2012) OGDHL is a modifier of AKT-dependent signaling and NF-κB function. PLoS One. PMID 23152800
- Lau PP et al. (2001) Two-hybrid cloning identifies an RNA-binding protein, GRY-RBP, as a component of apobec-1 editosome. Biochem Biophys Res Commun. PMID 11352648
- Sarker AH et al. (2005) Recognition of RNA polymerase II and transcription bubbles by XPG, CSB, and TFIIH: insights for transcription-coupled repair and Cockayne Syndrome. Mol Cell. PMID 16246722
- Yoshitane H et al. (2012) JNK regulates the photic response of the mammalian circadian clock. EMBO Rep. PMID 22441692
- Gómez-Suaga P et al. (2012) Leucine-rich repeat kinase 2 regulates autophagy through a calcium-dependent pathway involving NAADP. Hum Mol Genet. PMID 22012985
- Zach S et al. (2010) Signal transduction protein array analysis links LRRK2 to Ste20 kinases and PKC zeta that modulate neuronal plasticity. PLoS One. PMID 20949042
- Ding T et al. (2008) SMS overexpression and knockdown: impact on cellular sphingomyelin and diacylglycerol metabolism, and cell apoptosis. J Lipid Res. PMID 17982138
- Hu Y et al. (2006) Association and regulation of heat shock transcription factor 4b with both extracellular signal-regulated kinase mitogen-activated protein kinase and dual-specificity tyrosine phosphatase DUSP26. Mol Cell Biol. PMID 16581800
- Sturany S et al. (2001) Molecular cloning and characterization of the human protein kinase D2. A novel member of the protein kinase D family of serine threonine kinases. J Biol Chem. PMID 11062248
- Stenzel N et al. (2009) PDZ-domain-directed basolateral targeting of the peripheral membrane protein FRMPD2 in epithelial cells. J Cell Sci. PMID 19706687
- Senatore E et al. (2021) The TBC1D31/praja2 complex controls primary ciliogenesis through PKA-directed OFD1 ubiquitylation. EMBO J. PMID 33934390
- Triantafilou K et al. (2001) A CD14-independent LPS receptor cluster. Nat Immunol. PMID 11276205
- Dai R et al. (2000) c-Jun NH2-terminal kinase targeting and phosphorylation of heat shock factor-1 suppress its transcriptional activity. J Biol Chem. PMID 10747973
- Zhang P et al. (2010) Gene expression profiles in the PC-3 human prostate cancer cells induced by NKX3.1. Mol Biol Rep. PMID 19462257
- Harbour ME et al. (2012) Recruitment of the endosomal WASH complex is mediated by the extended 'tail' of Fam21 binding to the retromer protein Vps35. Biochem J. PMID 22070227
- Yang F et al. (2008) Neogenin interacts with hemojuvelin through its two membrane-proximal fibronectin type III domains. Biochemistry. PMID 18335997
- Groisman R et al. (2006) CSA-dependent degradation of CSB by the ubiquitin-proteasome pathway establishes a link between complementation factors of the Cockayne syndrome. Genes Dev. PMID 16751180
- Stange K et al. (2014) Molecular analysis of two novel missense mutations in the GDF5 proregion that reduce protein activity and are associated with brachydactyly type C. J Mol Biol. PMID 25092592
- Rusu V et al. (2017) Type 2 Diabetes Variants Disrupt Function of SLC16A11 through Two Distinct Mechanisms. Cell. PMID 28666119
- Wang T et al. (2015) Interaction of amyotrophic lateral sclerosis/frontotemporal lobar degeneration-associated fused-in-sarcoma with proteins involved in metabolic and protein degradation pathways. Neurobiol Aging. PMID 25192599
- Ribeiro FM et al. (2007) SEC14-like protein 1 interacts with cholinergic transporters. Neurochem Int. PMID 17092608
- Nasrin N et al. (2009) JNK1 phosphorylates SIRT1 and promotes its enzymatic activity. PLoS One. PMID 20027304
- Havugimana PC et al. (2012) A census of human soluble protein complexes. Cell. PMID 22939629
- Willis DM et al. (2002) Regulation of osteocalcin gene expression by a novel Ku antigen transcription factor complex. J Biol Chem. PMID 12145306
- Mooney SM et al. (2010) Sumoylation of p68 and p72 RNA helicases affects protein stability and transactivation potential. Biochemistry. PMID 19995069
- Adas F et al. (1999) Requirement for omega and (omega;-1)-hydroxylations of fatty acids by human cytochromes P450 2E1 and 4A11. J Lipid Res. PMID 10553002
- Huitema K et al. (2004) Identification of a family of animal sphingomyelin synthases. EMBO J. PMID 14685263
- Tanos BE et al. (2013) Centriole distal appendages promote membrane docking, leading to cilia initiation. Genes Dev. PMID 23348840
- Pourhaghighi R et al. (2020) BraInMap Elucidates the Macromolecular Connectivity Landscape of Mammalian Brain. Cell Syst. PMID 32325033
- Kiema TR et al. (2014) The crystal structure of human mitochondrial 3-ketoacyl-CoA thiolase (T1): insight into the reaction mechanism of its thiolase and thioesterase activities. Acta Crystallogr D Biol Crystallogr. PMID 25478839
- Theisen DJ et al. (2018) WDFY4 is required for cross-presentation in response to viral and tumor antigens. Science. PMID 30409884
- Keller S et al. (2004) Molecular recognition of BMP-2 and BMP receptor IA. Nat Struct Mol Biol. PMID 15064755
- Zavodszky E et al. (2014) Mutation in VPS35 associated with Parkinson's disease impairs WASH complex association and inhibits autophagy. Nat Commun. PMID 24819384
- Li Y et al. (2021) Deficiency in WDFY4 reduces the number of CD8(+) T cells via reactive oxygen species-induced apoptosis. Mol Immunol. PMID 34482201
- Hirano Y et al. (2006) Cooperation of multiple chaperones required for the assembly of mammalian 20S proteasomes. Mol Cell. PMID 17189198
- Wilson LS et al. (2008) Compartmentation and compartment-specific regulation of PDE5 by protein kinase G allows selective cGMP-mediated regulation of platelet functions. Proc Natl Acad Sci U S A. PMID 18757735